AMP biosynthesis via de novo pathway in Pseudogracilibacillus auburnensis

Class: Purine metabolism. Proteins placed by automatic annotation (unreviewed entries).

Sub-pathway: AMP from IMP
Step 1 of 2: adenylosuccinate synthase (EC 6.3.4.4). Genes: purA (DFR56_11585, A0A2V3VP53)
  IMP + L-aspartate + GTP = N(6)-(1,2-dicarboxyethyl)-AMP + GDP + phosphate + 2 H(+) [RHEA:15753]
Step 2 of 2: adenylosuccinate lyase (EC 4.3.2.2). Genes: DFR56_101520 (A0A2V3WAQ4)
  (2S)-2-[5-amino-1-(5-phospho-beta-D-ribosyl)imidazole-4-carboxamido]succinate = 5-amino-1-(5-phospho-beta-D-ribosyl)imidazole-4-carboxamide + fumarate [RHEA:23920]
  N(6)-(1,2-dicarboxyethyl)-AMP = fumarate + AMP [RHEA:16853]
